Glycerophospholipid metabolism in Limnohabitans curvus

Class: Membrane lipid metabolism. Proteins placed by automatic annotation (unreviewed entries).

Member: glycerol-3-phosphate dehydrogenase [NAD(P)(+)] (EC 1.1.1.94); glycerol-3-phosphate dehydrogenase (NAD(+)) (EC 1.1.1.8). Genes: gpsA (B9Z44_04710, A0A315ESS4)
  sn-glycerol 3-phosphate + NAD(+) = dihydroxyacetone phosphate + NADH + H(+) [RHEA:11092]
  sn-glycerol 3-phosphate + NADP(+) = dihydroxyacetone phosphate + NADPH + H(+) [RHEA:11096]
